Tetrahydrofolate interconversion in Oryzisolibacter propanilivorax

Class: One-carbon metabolism. Proteins placed by automatic annotation (unreviewed entries).

Member: glycine hydroxymethyltransferase (EC 2.1.2.1). Genes: glyA (SAMN05428957_10971, A0A1G9UMP5)
  (6R)-5,10-methylene-5,6,7,8-tetrahydrofolate + glycine + H2O = (6S)-5,6,7,8-tetrahydrofolate + L-serine [RHEA:15481]
Member: methylenetetrahydrofolate reductase (NADH) (EC 1.5.1.54); methylenetetrahydrofolate reductase [NAD(P)H] (EC 1.5.1.20). Genes: SAMN05428957_10451 (A0A1G9S1T7)
  (6S)-5-methyl-5,6,7,8-tetrahydrofolate + NAD(+) = (6R)-5,10-methylene-5,6,7,8-tetrahydrofolate + NADH + H(+) [RHEA:19821]
Member: methenyltetrahydrofolate cyclohydrolase (EC 3.5.4.9); methylenetetrahydrofolate dehydrogenase (NADP(+)) (EC 1.5.1.5). Genes: folD (SAMN05428957_105108, A0A1G9SS04)
  (6R)-5,10-methenyltetrahydrofolate + H2O = (6R)-10-formyltetrahydrofolate + H(+) [RHEA:23700]
  (6R)-5,10-methylene-5,6,7,8-tetrahydrofolate + NADP(+) = (6R)-5,10-methenyltetrahydrofolate + NADPH [RHEA:22812]
